EMBL GEMs Acinetobacter kookii ANC 4667: Glycolysis / Gluconeogenesis
Organism: Acinetobacter kookii ANC 4667
15 reactions and 19 genes.
The model file names no subsystems; reactions are grouped by the subsystem or pathway that their identifiers have in BiGG, VMH, KEGG or MetaCyc, so a group may be only a fragment of its pathway.

1. Alcohol dehydrogenase (ethanol, NADP) (ALCD2y), EC 1.1.1.1, 1.1.1.184, 1.1.1.2
   Ethanol + NADP+ <=> Acetaldehyde + H+ + NADPH  (cytosol)
   Genes: WP_092819610.1 or WP_092820108.1 or WP_092820928.1

2. Enolase (ENO), EC 4.2.1.11
   D-Glycerate 2-phosphate <=> H2O + Phosphoenolpyruvate  (cytosol)
   Genes: WP_092819467.1

3. Pyruvate kinase (PYK), EC 2.7.1.40
   ADP + H+ + Phosphoenolpyruvate => ATP + Pyruvate  (cytosol)
   Genes: WP_092820311.1

4. Pyruvate dehydrogenase (PDH), EC 2.3.1.12
   CoA + NAD+ + Pyruvate => Acetyl-CoA + CO2 + NADH  (cytosol)
   Genes: WP_092819985.1 and WP_092820520.1 and WP_092820522.1

5. Phosphoenolpyruvate synthase (PPS), EC 2.7.9.2
   ATP + H2O + Pyruvate => AMP + 2 H+ + Phosphoenolpyruvate + Phosphate  (cytosol)
   Genes: WP_086197274.1

6. Fructose-bisphosphate aldolase (FBA), EC 4.1.2.13
   D-Fructose 1,6-bisphosphate <=> Dihydroxyacetone phosphate + Glyceraldehyde 3-phosphate  (cytosol)
   Genes: WP_092819412.1

7. Triose-phosphate isomerase (TPI), EC 5.3.1.1
   Dihydroxyacetone phosphate <=> Glyceraldehyde 3-phosphate  (cytosol)
   Genes: WP_092819175.1

8. Glyceraldehyde-3-phosphate dehydrogenase (GAPD), EC 1.2.1.59
   Glyceraldehyde 3-phosphate + NAD+ + Phosphate <=> 3-Phospho-D-glyceroyl phosphate + H+ + NADH  (cytosol)
   Genes: WP_092818489.1 or WP_092818574.1

9. Glyceraldehyde-3-phosphate dehydrogenase (NAD(P)+) (phosphorylating) (GAPDi_nadp), EC 1.2.1.59
   3-Phospho-D-glyceroyl phosphate + H+ + NADPH => Glyceraldehyde 3-phosphate + NADP+ + Phosphate  (cytosol)
   Genes: WP_092818489.1

10. Phosphoglycerate kinase (PGK), EC 2.7.2.3
   3-Phospho-D-glycerate + ATP <=> 3-Phospho-D-glyceroyl phosphate + ADP  (cytosol)
   Genes: WP_092819175.1 or WP_092819410.1

11. Fructose-bisphosphatase (FBP), EC 3.1.3.11
   D-Fructose 1,6-bisphosphate + H2O => D-Fructose 6-phosphate + Phosphate  (cytosol)
   Genes: WP_092818638.1

12. Glucose-6-phosphate isomerase (PGI), EC 5.3.1.9
   D-Glucose 6-phosphate <=> D-Fructose 6-phosphate  (cytosol)
   Genes: WP_092820069.1

13. Hexokinase (D-glucose:ATP) (HEX1), EC 2.7.1.2
   ATP + D-Glucose => ADP + D-Glucose 6-phosphate + H+  (cytosol)

14. PEPCK re (PEPCK_re), EC 4.1.1.32
   GTP + Oxaloacetate => CO2 + GDP + Phosphoenolpyruvate  (cytosol)
   Genes: WP_092819959.1

15. Phosphoglycerate mutase (PGM), EC 5.4.2.12
   D-Glycerate 2-phosphate <=> 3-Phospho-D-glycerate  (cytosol)
   Genes: WP_092819208.1 or WP_092819597.1